Regulon: Zpz_sc01825.1.g00010.1.am.mk targets
Species: Zoysia pacifica
Database: PlantRegMap
Method: promoter motif matches that lie in conserved elements or pass the FunTFBS conservation filter

Targets with a functional binding site (FunTFBS) (85):
Zpz_sc00001.1.g00240.1.am.mkhc Zpz_sc00001.1.g00250.1.am.mkhc Zpz_sc00001.1.g02100.1.am.mk Zpz_sc00002.1.g00210.1.sm.mk Zpz_sc00023.1.g00120.1.am.mk Zpz_sc00032.1.g00340.1.am.mk Zpz_sc00077.1.g00320.1.sm.mk Zpz_sc00095.1.g00220.1.am.mk Zpz_sc00121.1.g00670.1.am.mkhc Zpz_sc00121.1.g00680.1.sm.mkhc Zpz_sc00124.1.g00550.1.sm.mk Zpz_sc00124.1.g00560.1.sm.mkhc Zpz_sc00141.1.g00340.1.sm.mk Zpz_sc00145.1.g00250.1.sm.mkhc Zpz_sc00145.1.g00370.1.sm.mkhc Zpz_sc00164.1.g00480.1.am.mk Zpz_sc00192.1.g00180.1.am.mk Zpz_sc00232.1.g00090.1.sm.mk Zpz_sc00234.1.g00570.1.sm.mkhc Zpz_sc00264.1.g00220.1.am.mkhc Zpz_sc00275.1.g00160.1.sm.mkhc Zpz_sc00363.1.g00300.1.sm.mk Zpz_sc00382.1.g00420.1.sm.mkhc Zpz_sc00414.1.g00110.1.am.mk Zpz_sc00418.1.g00150.1.sm.mkhc
Zpz_sc00418.1.g00160.1.sm.mkhc Zpz_sc00438.1.g00040.1.am.mkhc Zpz_sc00444.1.g00180.1.am.mk Zpz_sc00498.1.g00100.1.sm.mkhc Zpz_sc00514.1.g00290.1.am.mk Zpz_sc00539.1.g00110.1.am.mk Zpz_sc00583.1.g00030.1.sm.mk Zpz_sc00712.1.g00220.1.sm.mkhc Zpz_sc00714.1.g00250.1.sm.mkhc Zpz_sc00848.1.g00020.1.am.mk Zpz_sc00911.1.g00020.1.sm.mkhc Zpz_sc00931.1.g00100.1.sm.mkhc Zpz_sc00982.1.g00010.1.am.mk Zpz_sc00993.1.g00060.1.sm.mkhc Zpz_sc01058.1.g00070.1.am.mk Zpz_sc01101.1.g00240.1.am.mk Zpz_sc01145.1.g00160.1.sm.mk Zpz_sc01146.1.g00120.1.am.mkhc Zpz_sc01146.1.g00130.1.sm.mkhc Zpz_sc01226.1.g00130.1.am.mk Zpz_sc01409.1.g00100.1.es.mkhc Zpz_sc01648.1.g00020.1.am.mk Zpz_sc01662.1.g00010.1.am.mk Zpz_sc01662.1.g00020.1.am.mk Zpz_sc01754.1.g00030.1.sm.mkhc
Zpz_sc01819.1.g00060.1.am.mk Zpz_sc01831.1.g00020.1.am.mk Zpz_sc01859.1.g00070.1.sm.mk Zpz_sc01884.1.g00140.1.sm.mkhc Zpz_sc01919.1.g00020.1.sm.mk Zpz_sc02072.1.g00080.1.sm.mkhc Zpz_sc02155.1.g00020.1.sm.mkhc Zpz_sc02171.1.g00080.1.sm.mk Zpz_sc02361.1.g00090.1.sm.mkhc Zpz_sc02386.1.g00040.1.sm.mkhc Zpz_sc02386.1.g00060.1.sm.mk Zpz_sc02386.1.g00070.1.am.mk Zpz_sc02430.1.g00050.1.sm.mk Zpz_sc02448.1.g00080.1.am.mk Zpz_sc02448.1.g00100.1.sm.mk Zpz_sc02699.1.g00030.1.sm.mkhc Zpz_sc02705.1.g00100.1.am.mk Zpz_sc02841.1.g00010.1.am.mk Zpz_sc03007.1.g00070.1.sm.mkhc Zpz_sc03231.1.g00050.1.sm.mk Zpz_sc03263.1.g00070.1.sm.mkhc Zpz_sc03467.1.g00020.1.sm.mkhc Zpz_sc03581.1.g00010.1.sm.mk Zpz_sc03668.1.g00020.1.am.mk Zpz_sc03716.1.g00040.1.sm.mk
Zpz_sc03808.1.g00080.1.am.mk Zpz_sc03984.1.g00010.1.am.mkhc Zpz_sc04016.1.g00020.1.sm.mk Zpz_sc04049.1.g00020.1.am.mk Zpz_sc04078.1.g00010.1.am.mkhc Zpz_sc04161.1.g00030.1.sm.mk Zpz_sc04526.1.g00030.1.am.mk Zpz_sc04887.1.g00010.1.am.mk Zpz_sc04902.1.g00020.1.sm.mkhc Zpz_sc04992.1.g00010.1.am.mk

Targets with a motif in a conserved element (212):
Zpz_sc04125.1.g00010.1.am.mk, Zpz_sc00358.1.g00100.1.sm.mkhc, Zpz_sc00684.1.g00130.1.am.mk, Zpz_sc00964.1.g00280.1.sm.mkhc, Zpz_sc00377.1.g00250.1.sm.mkhc, Zpz_sc01202.1.g00200.1.sm.mk, Zpz_sc00121.1.g00130.1.am.mkhc, Zpz_sc01708.1.g00070.1.sm.mkhc, Zpz_sc00831.1.g00060.1.sm.mkhc, Zpz_sc00684.1.g00090.1.sm.mkhc, Zpz_sc01759.1.g00080.1.am.mk, Zpz_sc00047.1.g00530.1.am.mkhc, Zpz_sc00027.1.g00840.1.sm.mkhc, Zpz_sc01439.1.g00040.1.sm.mkhc, Zpz_sc00760.1.g00190.1.es.mkhc, Zpz_sc01515.1.g00100.1.sm.mkhc, Zpz_sc03655.1.g00010.1.sm.mkhc, Zpz_sc02804.1.g00040.1.sm.mk, Zpz_sc02689.1.g00040.1.am.mk, Zpz_sc01066.1.g00210.1.sm.mkhc, Zpz_sc02431.1.g00090.1.am.mk, Zpz_sc03034.1.g00010.1.sm.mk, Zpz_sc00294.1.g00310.1.am.mkhc, Zpz_sc01711.1.g00050.1.sm.mk, Zpz_sc00027.1.g00830.1.am.mk,
Zpz_sc02648.1.g00100.1.am.mk, Zpz_sc00957.1.g00260.1.am.mk, Zpz_sc00219.1.g00070.1.am.mk, Zpz_sc02388.1.g00070.1.sm.mkhc, Zpz_sc00104.1.g00530.1.sm.mkhc, Zpz_sc00026.1.g00720.1.am.mk, Zpz_sc00530.1.g00090.1.sm.mkhc, Zpz_sc00445.1.g00410.1.sm.mk, Zpz_sc00022.1.g00700.1.am.mk, Zpz_sc00047.1.g00570.1.am.mk, Zpz_sc00030.1.g00910.1.sm.mk, Zpz_sc00900.1.g00260.1.sm.mkhc, Zpz_sc00712.1.g00250.1.am.mk, Zpz_sc03837.1.g00030.1.sm.mk, Zpz_sc00058.1.g00150.1.am.mk, Zpz_sc00130.1.g00420.1.am.mk, Zpz_sc00039.1.g00840.1.sm.mk, Zpz_sc01220.1.g00220.1.sm.mkhc, Zpz_sc01198.1.g00160.1.am.mk, Zpz_sc00058.1.g00160.1.am.mk, Zpz_sc00075.1.g00170.1.am.mk, Zpz_sc01088.1.g00210.1.sm.mkhc, Zpz_sc00885.1.g00110.1.sm.mk, Zpz_sc00900.1.g00250.1.sm.mkhc, Zpz_sc00843.1.g00120.1.am.mk,
Zpz_sc01161.1.g00100.1.sm.mk, Zpz_sc00708.1.g00080.1.sm.mkhc, Zpz_sc04860.1.g00010.1.am.mk, Zpz_sc00263.1.g00020.1.am.mk, Zpz_sc01680.1.g00160.1.am.mk, Zpz_sc02416.1.g00070.1.am.mkhc, Zpz_sc00344.1.g00430.1.am.mk, Zpz_sc00279.1.g00560.1.sm.mk, Zpz_sc04043.1.g00020.1.sm.mk, Zpz_sc01003.1.g00010.1.sm.mk, Zpz_sc01256.1.g00120.1.am.mkhc, Zpz_sc01095.1.g00060.1.sm.mkhc, Zpz_sc02864.1.g00050.1.sm.mkhc, Zpz_sc00209.1.g00250.1.sm.mkhc, Zpz_sc02156.1.g00110.1.sm.mkhc, Zpz_sc04040.1.g00030.1.sm.mkhc, Zpz_sc00303.1.g00100.1.am.mk, Zpz_sc00026.1.g00740.1.am.mk, Zpz_sc00003.1.g01680.1.sm.mkhc, Zpz_sc01882.1.g00100.1.sm.mkhc, Zpz_sc01217.1.g00070.1.am.mk, Zpz_sc03825.1.g00020.1.am.mk, Zpz_sc00418.1.g00200.1.am.mkhc, Zpz_sc01328.1.g00030.1.am.mk, Zpz_sc00261.1.g00210.1.sm.mk,
Zpz_sc00219.1.g00060.1.am.mk, Zpz_sc00957.1.g00250.1.sm.mk, Zpz_sc00423.1.g00310.1.sm.mk, Zpz_sc02688.1.g00130.1.am.mk, Zpz_sc00237.1.g00360.1.am.mk, Zpz_sc00183.1.g00320.1.am.mk, Zpz_sc00385.1.g00470.1.am.mk, Zpz_sc00904.1.g00110.1.am.mk, Zpz_sc03111.1.g00080.1.sm.mk, Zpz_sc00775.1.g00110.1.sm.mkhc, Zpz_sc00957.1.g00240.1.sm.mkhc, Zpz_sc00168.1.g00080.1.sm.mkhc, Zpz_sc01224.1.g00040.1.am.mk, Zpz_sc01882.1.g00090.1.am.mkhc, Zpz_sc01150.1.g00020.1.am.mk, Zpz_sc01412.1.g00060.1.sm.mkhc, Zpz_sc00013.1.g00570.1.am.mk, Zpz_sc00666.1.g00170.1.am.mk, Zpz_sc01129.1.g00150.1.am.mk, Zpz_sc00164.1.g00190.1.sm.mkhc, Zpz_sc03075.1.g00120.1.sm.mk, Zpz_sc00511.1.g00180.1.sm.mk, Zpz_sc01790.1.g00150.1.sm.mk, Zpz_sc00593.1.g00020.1.sm.mk, Zpz_sc00377.1.g00180.1.sm.mkhc,
Zpz_sc00150.1.g00370.1.sm.mkhc, Zpz_sc00740.1.g00200.1.sm.mk, Zpz_sc01368.1.g00040.1.sm.mk, Zpz_sc01278.1.g00170.1.sm.mk, Zpz_sc00530.1.g00040.1.am.mk, Zpz_sc00472.1.g00340.1.sm.mk, Zpz_sc00234.1.g00250.1.sm.mk, Zpz_sc00001.1.g02550.1.sm.mkhc, Zpz_sc00440.1.g00240.1.am.mk, Zpz_sc00361.1.g00050.1.am.mk, Zpz_sc03839.1.g00020.1.am.mkhc, Zpz_sc00030.1.g00300.1.am.mk, Zpz_sc00157.1.g00300.1.sm.mk, Zpz_sc00904.1.g00100.1.sm.mkhc, Zpz_sc01153.1.g00110.1.am.mk, Zpz_sc02114.1.g00140.1.sm.mkhc, Zpz_sc00361.1.g00060.1.sm.mk, Zpz_sc00264.1.g00100.1.sm.mkhc, Zpz_sc03594.1.g00020.1.sm.mkhc, Zpz_sc00210.1.g00260.1.am.mkhc, Zpz_sc00206.1.g00540.1.am.mk, Zpz_sc01602.1.g00050.1.am.mkhc, Zpz_sc00374.1.g00210.1.am.mk, Zpz_sc01455.1.g00150.1.sm.mkhc, Zpz_sc01860.1.g00140.1.am.mk,
Zpz_sc00289.1.g00050.1.sm.mk, Zpz_sc03159.1.g00010.1.sm.mk, Zpz_sc00281.1.g00510.1.am.mk, Zpz_sc01368.1.g00050.1.sm.mkhc, Zpz_sc00150.1.g00250.1.am.mk, Zpz_sc03501.1.g00020.1.am.mk, Zpz_sc02108.1.g00050.1.am.mkhc, Zpz_sc00861.1.g00070.1.sm.mkhc, Zpz_sc00175.1.g00660.1.am.mk, Zpz_sc03277.1.g00090.1.am.mk, Zpz_sc00007.1.g01420.1.sm.mkhc, Zpz_sc00032.1.g00310.1.am.mk, Zpz_sc01760.1.g00130.1.sm.mkhc, Zpz_sc00039.1.g00850.1.am.mk, Zpz_sc01552.1.g00130.1.sm.mk, Zpz_sc02644.1.g00060.1.am.mk, Zpz_sc02183.1.g00010.1.sm.mkhc, Zpz_sc00251.1.g00010.1.am.mk, Zpz_sc01939.1.g00160.1.sm.mk, Zpz_sc00989.1.g00040.1.sm.mk, Zpz_sc01939.1.g00150.1.sm.mkhc, Zpz_sc00194.1.g00290.1.am.mk, Zpz_sc01443.1.g00130.1.sm.mk, Zpz_sc02814.1.g00010.1.es.mkhc, Zpz_sc03471.1.g00040.1.am.mk,
Zpz_sc01711.1.g00040.1.am.mk, Zpz_sc00123.1.g00340.1.sm.mk, Zpz_sc02073.1.g00080.1.sm.mkhc, Zpz_sc00995.1.g00220.1.sm.mk, Zpz_sc01485.1.g00090.1.sm.mk, Zpz_sc00031.1.g01040.1.sm.mkhc, Zpz_sc00977.1.g00120.1.sm.mk, Zpz_sc00535.1.g00310.1.am.mk, Zpz_sc03662.1.g00030.1.sm.mkhc, Zpz_sc00344.1.g00290.1.sm.mkhc, Zpz_sc00609.1.g00120.1.sm.mkhc, Zpz_sc00684.1.g00140.1.am.mk, Zpz_sc01500.1.g00050.1.sm.mkhc, Zpz_sc00033.1.g00650.1.sm.mkhc, Zpz_sc00369.1.g00050.1.sm.mkhc, Zpz_sc00358.1.g00380.1.sm.mk, Zpz_sc00036.1.g00660.1.sm.mk, Zpz_sc03435.1.g00010.1.am.mk, Zpz_sc00423.1.g00300.1.sm.mk, Zpz_sc00311.1.g00020.1.am.mk, Zpz_sc01625.1.g00160.1.am.mk, Zpz_sc02146.1.g00030.1.sm.mkhc, Zpz_sc03590.1.g00060.1.sm.mkhc, Zpz_sc00293.1.g00050.1.sm.mk, Zpz_sc00440.1.g00250.1.am.mk,
Zpz_sc00003.1.g01510.1.sm.mkhc, Zpz_sc00771.1.g00160.1.sm.mk, Zpz_sc02146.1.g00050.1.am.mkhc, Zpz_sc02606.1.g00060.1.sm.mkhc, Zpz_sc00164.1.g00510.1.am.mk, Zpz_sc00274.1.g00430.1.sm.mkhc, Zpz_sc00279.1.g00550.1.am.mk, Zpz_sc03376.1.g00060.1.sm.mkhc, Zpz_sc00795.1.g00040.1.am.mk, Zpz_sc00186.1.g00270.1.am.mk, Zpz_sc01128.1.g00130.1.sm.mk, Zpz_sc02401.1.g00050.1.sm.mk, Zpz_sc00013.1.g00150.1.sm.mk, Zpz_sc00568.1.g00080.1.am.mk, Zpz_sc03283.1.g00040.1.am.mk, Zpz_sc00778.1.g00070.1.sm.mkhc, Zpz_sc00565.1.g00250.1.sm.mkhc, Zpz_sc00294.1.g00320.1.sm.mk, Zpz_sc00121.1.g00120.1.sm.mk, Zpz_sc00161.1.g00600.1.am.mk, Zpz_sc04182.1.g00020.1.sm.mkhc, Zpz_sc00793.1.g00230.1.am.mk, Zpz_sc03075.1.g00110.1.sm.mkhc, Zpz_sc01662.1.g00120.1.sm.mkhc, Zpz_sc03026.1.g00010.1.am.mk,
Zpz_sc01066.1.g00200.1.sm.mkhc, Zpz_sc00994.1.g00120.1.sm.mk, Zpz_sc00440.1.g00020.1.sm.mkhc, Zpz_sc03726.1.g00040.1.am.mk, Zpz_sc00016.1.g00650.1.am.mkhc, Zpz_sc00033.1.g00640.1.am.mk, Zpz_sc00078.1.g00150.1.sm.mkhc, Zpz_sc00276.1.g00060.1.am.mk, Zpz_sc01414.1.g00050.1.sm.mkhc, Zpz_sc00275.1.g00330.1.sm.mk, Zpz_sc00279.1.g00070.1.am.mk, Zpz_sc00084.1.g00480.1.sm.mkhc
